Pathway: Sulfur relay system - Streptococcus iniae ISNO
KEGG pathway sio04122
Organism: Streptococcus iniae ISNO (Prokaryotes > Bacteria > Bacilli > Streptococcus)
Derived from the reference map by orthology, which does not show that the pathway is active here.
Class: Genetic Information Processing > Folding, sorting and degradation

Interactions and regulation (reference wiring, genes placed by orthology)
DW64_05040 [iscS]/DW64_05560 [iscS] activates DW64_05555 [thiI].

Genes
DW64_05040: cysteine desulfurase [K04487; EC 2.8.1.7]
DW64_05560: aminotransferase V [K04487; EC 2.8.1.7]
DW64_10095: thiouridylase [K00566; EC 2.8.1.13]
DW64_05555: thiamine biosynthesis protein ThiI [K03151; EC 2.8.1.4]
